Organism: Rhodovulum adriaticum. Proteins placed by automatic annotation (unreviewed entries).

Sub-pathway: cob(II)yrinate a,c-diamide from precorrin-2 (aerobic route)
Step 9 of 10: hydrogenobyrinic acid a,c-diamide synthase (glutamine-hydrolyzing) (EC 6.3.5.9). Genes: cobB (EV656_105116, A0A4V2SLB9)
  hydrogenobyrinate + 2 L-glutamine + 2 ATP + 2 H2O = hydrogenobyrinate a,c-diamide + 2 L-glutamate + 2 ADP + 2 phosphate + 2 H(+) [RHEA:12544]

Sub-pathway: adenosylcobalamin from cob(II)yrinate a,c-diamide
Step 2 of 7: corrinoid adenosyltransferase (EC 2.5.1.17). Genes: EV656_103306 (A0A4R2NVD0)
  2 cob(II)yrinate a,c diamide + reduced [electron-transfer flavoprotein] + 2 ATP = 2 adenosylcob(III)yrinate a,c-diamide + 2 triphosphate + oxidized [electron-transfer flavoprotein] + 3 H(+) [RHEA:11528]
  2 cob(II)alamin + reduced [electron-transfer flavoprotein] + 2 ATP = 2 adenosylcob(III)alamin + 2 triphosphate + oxidized [electron-transfer flavoprotein] + 3 H(+) [RHEA:28671]
Step 2 of 7: corrinoid adenosyltransferase (EC 2.5.1.17). Genes: EV656_109106 (A0A4R2NKZ3)
  2 cob(II)alamin + reduced [electron-transfer flavoprotein] + 2 ATP = 2 adenosylcob(III)alamin + 2 triphosphate + oxidized [electron-transfer flavoprotein] + 3 H(+) [RHEA:28671]
  2 cob(II)yrinate a,c diamide + reduced [electron-transfer flavoprotein] + 2 ATP = 2 adenosylcob(III)yrinate a,c-diamide + 2 triphosphate + oxidized [electron-transfer flavoprotein] + 3 H(+) [RHEA:11528]
Step 5 of 7: adenosylcobinamide-phosphate guanylyltransferase (EC 2.7.7.62); adenosylcobinamide kinase (EC 2.7.1.156). Genes: EV656_105126 (A0A4R2NNG6)
  adenosylcob(III)inamide phosphate + GTP + H(+) = adenosylcob(III)inamide-GDP + diphosphate [RHEA:22712]
  adenosylcob(III)inamide + GTP = adenosylcob(III)inamide phosphate + GDP + H(+) [RHEA:15765]
  adenosylcob(III)inamide + ATP = adenosylcob(III)inamide phosphate + ADP + H(+) [RHEA:15769]
Step 7 of 7: adenosylcobinamide-GDP ribazoletransferase (EC 2.7.8.26). Genes: cobS (EV656_102127, A0A4R2NX16)
  alpha-ribazole + adenosylcob(III)inamide-GDP = adenosylcob(III)alamin + GMP + H(+) [RHEA:16049]
  alpha-ribazole 5'-phosphate + adenosylcob(III)inamide-GDP = adenosylcob(III)alamin 5'-phosphate + GMP + H(+) [RHEA:23560]

Not placed at a step:
Member: threonine-phosphate decarboxylase (EC 4.1.1.81). Genes: EV656_105129 (A0A4R2NMI4)
  O-phospho-L-threonine + H(+) = (R)-1-aminopropan-2-yl phosphate + CO2 [RHEA:11492]
Other members. Genes: EV656_105109 (A0A4R2NMC2), EV656_105113 (A0A4R2NMC3), EV656_105110 (A0A4R2NMH3), cobQ (EV656_105121, A0A4R2NMI3), EV656_105111 (A0A4R2NML5), cobQ (EV656_105122, A0A4R2NMM3), EV656_105112 (A0A4R2NMR6), EV656_105115 (A0A4R2NNF0), cobD (EV656_105128, A0A4V2SLC4), cobQ (EV656_102129, A0A4V6NQK6)

Pathway: adenosylcobalamin biosynthesis (cofactor biosynthesis) in Rhodovulum adriaticum.
